Ether lipid metabolism - Sphingopyxis terrae subsp. terrae
KEGG pathway ster00565
Organism: Sphingopyxis terrae subsp. terrae (Prokaryotes > Bacteria > Alphaproteobacteria > Sphingopyxis)
Derived from the reference map by orthology, which does not show that the pathway is active here.
Class: Metabolism > Lipid metabolism

## Reactions
- O-1-Alk-1-enyl-2-acyl-sn-glycero-3-phosphoethanolamine => 1-(1-Alkenyl)-sn-glycero-3-phosphoethanolamine. O-1-Alk-1-enyl-2-acyl-sn-glycero-3-phosphoethanolamine + H2O <=> 1-(1-Alkenyl)-sn-glycero-3-phosphoethanolamine + Carboxylate (R07379, EC 3.1.1.4). Catalysed by TAG lipase / steryl ester hydrolase / phospholipase A2 / LPA acyltransferase: AOA14_03475.
- 1-Radyl-2-acyl-sn-glycero-3-phosphocholine => 1-Organyl-2-lyso-sn-glycero-3-phosphocholine. 1-Radyl-2-acyl-sn-glycero-3-phosphocholine + H2O <=> 1-Organyl-2-lyso-sn-glycero-3-phosphocholine + Carboxylate (R07387, EC 3.1.1.4). Catalysed by TAG lipase / steryl ester hydrolase / phospholipase A2 / LPA acyltransferase: AOA14_03475.
- Acylglycerone phosphate => O-Alkylglycerone phosphate. Acylglycerone phosphate + Long-chain alcohol <=> O-Alkylglycerone phosphate + Long-chain acid anion (R04311, EC 2.5.1.26). Catalysed by alkyldihydroxyacetonephosphate synthase: AOA14_18415, AOA14_18640.
